Regulon: F775_07919 targets
Species: Aegilops tauschii
Database: PlantRegMap
Method: promoter scan with the factor's binding motif, no further support

Genes with the motif in their promoter (810):
F775_13754, F775_32375, F775_25552, EPlATAG00000000774, F775_19898, F775_20279, EPlATAG00000003069, F775_23556, F775_31734, EPlATAG00000002653, F775_10434, F775_03337, F775_12105, F775_05189, F775_28284, EPlATAG00000002747, F775_00082, F775_25703, F775_07798, EPlATAG00000002200, EPlATAG00000001732, F775_29947, F775_43357, EPlATAG00000001387, F775_21516,
F775_30294, F775_30679, EPlATAG00000002388, EPlATAG00000000979, F775_27634, F775_06051, EPlATAG00000001776, EPlATAG00000001662, EPlATAG00000000981, F775_10698, EPlATAG00000001615, F775_01682, F775_12108, F775_24735, F775_32220, F775_19024, EPlATAG00000003068, F775_14142, F775_00753, EPlATAG00000001364, EPlATAG00000001985, F775_06004, EPlATAG00000002192, F775_25470, EPlATAG00000003000,
EPlATAG00000000528, EPlATAG00000001755, F775_25269, F775_52506, F775_16425, EPlATAG00000002211, F775_02937, F775_16776, F775_04348, EPlATAG00000001273, EPlATAG00000000025, F775_43129, F775_11660, F775_15497, F775_05838, F775_18464, F775_03316, EPlATAG00000002592, F775_18840, EPlATAG00000002714, EPlATAG00000002755, F775_43924, F775_01211, EPlATAG00000002663, F775_22535,
EPlATAG00000002897, F775_25538, EPlATAG00000000295, F775_06596, F775_33032, F775_08280, EPlATAG00000000902, F775_12837, F775_25766, F775_10140, F775_23198, F775_43979, EPlATAG00000001489, F775_11752, F775_29290, F775_19486, F775_02465, F775_14773, EPlATAG00000001659, EPlATAG00000002624, F775_28141, F775_42952, F775_25133, EPlATAG00000001003, EPlATAG00000001086,
F775_28620, EPlATAG00000000240, F775_17901, EPlATAG00000001894, EPlATAG00000000071, F775_13294, F775_43757, F775_18887, F775_24957, EPlATAG00000002462, F775_14777, F775_12365, F775_01601, EPlATAG00000000789, F775_15880, EPlATAG00000001548, F775_12925, EPlATAG00000002955, F775_28657, F775_23107, EPlATAG00000000390, F775_03719, F775_19002, F775_32870, F775_23769,
F775_20214, EPlATAG00000001782, F775_26898, F775_04724, F775_32920, EPlATAG00000002613, EPlATAG00000002283, F775_13048, F775_26855, EPlATAG00000000844, F775_22478, EPlATAG00000001279, F775_11389, F775_02072, F775_01033, F775_09779, F775_09398, EPlATAG00000000924, EPlATAG00000001646, EPlATAG00000001360, EPlATAG00000001283, F775_08659, F775_52248, F775_08933, F775_30766,
EPlATAG00000002907, F775_00174, F775_28572, F775_14330, F775_12430, EPlATAG00000000532, EPlATAG00000001953, F775_31238, F775_08470, F775_32255, EPlATAG00000001097, F775_19340, F775_32374, EPlATAG00000001293, F775_43927, F775_25222, EPlATAG00000001607, F775_14538, F775_23624, F775_32571, F775_10693, F775_13803, EPlATAG00000000812, F775_14726, F775_06729,
EPlATAG00000000507, EPlATAG00000002795, EPlATAG00000002628, F775_32776, F775_08856, F775_31847, EPlATAG00000000079, F775_32166, F775_16348, F775_29323, F775_29363, EPlATAG00000002390, F775_00136, EPlATAG00000001756, EPlATAG00000001436, F775_25119, F775_10338, F775_21404, EPlATAG00000001428, EPlATAG00000001990, F775_28757, F775_02026, F775_10374, EPlATAG00000001231, F775_03675,
F775_26749, F775_52205, EPlATAG00000001322, F775_52275, F775_32682, F775_10694, F775_04774, EPlATAG00000001576, EPlATAG00000001585, EPlATAG00000002272, F775_10420, EPlATAG00000002905, F775_21775, F775_09599, F775_14754, EPlATAG00000000256, F775_30429, F775_01340, F775_14216, F775_26861, EPlATAG00000000283, F775_23271, F775_27241, F775_24977, F775_17239,
EPlATAG00000003119, EPlATAG00000000445, F775_26935, EPlATAG00000002247, F775_42892, F775_23877, F775_10755, F775_19639, EPlATAG00000000900, F775_32227, F775_30108, F775_16738, EPlATAG00000001710, F775_20909, EPlATAG00000001044, F775_02008, F775_43289, EPlATAG00000000061, F775_22048, EPlATAG00000001256, EPlATAG00000000051, EPlATAG00000002635, F775_15937, F775_15062, EPlATAG00000002037,
F775_52606, F775_27233, F775_26627, F775_31479, EPlATAG00000001372, F775_05807, EPlATAG00000000454, F775_24155, F775_10248, F775_42859, F775_10349, EPlATAG00000010015, F775_24695, F775_04816, F775_04958, F775_30176, F775_14154, F775_22534, F775_23433, EPlATAG00000000658, EPlATAG00000000270, F775_16643, EPlATAG00000000397, F775_29950, EPlATAG00000002341,
F775_25687, F775_09030, F775_07217, F775_11959, EPlATAG00000002787, F775_32793, F775_52511, F775_27975, F775_02926, EPlATAG00000001449, F775_14585, EPlATAG00000002028, EPlATAG00000002278, EPlATAG00000001709, F775_05106, F775_32738, EPlATAG00000001464, F775_25996, F775_12288, F775_10817, F775_04207, F775_02506, F775_31981, EPlATAG00000001688, EPlATAG00000001078,
EPlATAG00000000711, F775_28388, EPlATAG00000002288, EPlATAG00000000134, F775_11166, F775_12204, EPlATAG00000002915, F775_18239, F775_17220, EPlATAG00000010017, F775_07385, F775_01417, F775_01437, F775_13136, EPlATAG00000001971, F775_31784, F775_32513, EPlATAG00000003036, EPlATAG00000002042, F775_06572, EPlATAG00000001603, F775_08231, EPlATAG00000003002, F775_05090, EPlATAG00000002221,
F775_08213, F775_16934, F775_21054, F775_12109, EPlATAG00000001006, F775_23478, F775_23448, EPlATAG00000001315, F775_12081, F775_28809, F775_26315, F775_29516, F775_17173, F775_02205, EPlATAG00000002939, F775_03216, F775_13156, EPlATAG00000001443, F775_02584, EPlATAG00000000137, F775_20319, F775_52305, F775_10777, EPlATAG00000001209, EPlATAG00000001287,
F775_16933, F775_12314, EPlATAG00000003044, F775_14962, F775_16450, F775_05732, F775_43952, EPlATAG00000000329, F775_32528, F775_03900, F775_28329, F775_25156, EPlATAG00000001314, F775_08775, EPlATAG00000002191, F775_01869, F775_24972, F775_03031, F775_05194, F775_23791, F775_07184, F775_08055, F775_20383, EPlATAG00000010023, F775_09763,
EPlATAG00000002537, EPlATAG00000010073, F775_21461, EPlATAG00000001909, EPlATAG00000001716, EPlATAG00000000851, EPlATAG00000002293, F775_07696, F775_23080, F775_20826, F775_16521, F775_30404, F775_07842, F775_01663, EPlATAG00000002987, F775_42935, F775_13879, F775_32799, F775_27440, F775_43856, F775_28446, F775_12556, F775_23838, F775_24202, EPlATAG00000000399,
F775_27687, F775_30888, F775_17301, EPlATAG00000001740, F775_12513, F775_12486, F775_52322, F775_17904, F775_15582, F775_16700, F775_31383, F775_04321, EPlATAG00000003071, F775_02969, EPlATAG00000001107, F775_08758, EPlATAG00000003090, EPlATAG00000000044, F775_07126, F775_05779, F775_14263, F775_29986, F775_32192, F775_07459, F775_06942,
F775_02228, F775_33106, F775_32754, F775_16870, F775_04875, F775_15485, F775_07318, F775_31142, EPlATAG00000001950, F775_19894, F775_04517, F775_06573, F775_32007, F775_21947, EPlATAG00000001644, F775_18849, EPlATAG00000003087, F775_07023, F775_31549, EPlATAG00000000918, EPlATAG00000001534, EPlATAG00000000042, F775_24355, EPlATAG00000002847, F775_16879,
F775_20888, EPlATAG00000003104, F775_20215, EPlATAG00000002948, F775_10999, F775_28415, F775_07216, F775_18625, F775_01889, F775_01309, F775_17099, F775_17445, EPlATAG00000001140, EPlATAG00000001928, F775_02065, EPlATAG00000002829, F775_29235, F775_20624, EPlATAG00000000946, F775_33111, EPlATAG00000002826, F775_30391, EPlATAG00000000523, F775_13573, F775_03718,
F775_05175, F775_06724, EPlATAG00000000272, F775_02199, F775_24332, F775_08395, F775_33002, F775_08347, EPlATAG00000002081, F775_32774, F775_26452, EPlATAG00000002138, F775_26222, F775_52714, F775_12229, EPlATAG00000001610, F775_11846, F775_24798, EPlATAG00000001164, F775_17962, F775_43179, F775_23754, F775_42306, F775_20829, EPlATAG00000002894,
EPlATAG00000000176, EPlATAG00000000139, F775_32314, F775_15291, F775_14356, F775_05632, F775_29324, EPlATAG00000001253, F775_24462, F775_32065, F775_25296, F775_25475, F775_33175, F775_28592, EPlATAG00000002443, F775_12020, F775_26962, EPlATAG00000000699, F775_06625, EPlATAG00000002982, EPlATAG00000001982, EPlATAG00000000394, F775_01648, F775_32278, F775_25672,
F775_16921, F775_11254, F775_14749, EPlATAG00000000895, EPlATAG00000001448, F775_15070, F775_28742, F775_19241, F775_18498, F775_29285, EPlATAG00000000587, EPlATAG00000000640, F775_00317, F775_17055, F775_30760, EPlATAG00000000643, F775_31384, EPlATAG00000001344, F775_16626, EPlATAG00000000930, F775_01301, EPlATAG00000000496, F775_31257, F775_10951, F775_23636,
F775_20660, EPlATAG00000001113, F775_02398, F775_06053, F775_04076, EPlATAG00000000301, F775_05179, EPlATAG00000010099, F775_27917, F775_29539, F775_00524, F775_08356, EPlATAG00000000046, F775_21237, EPlATAG00000001139, F775_23292, F775_20825, F775_08132, F775_19092, F775_22477, F775_32649, EPlATAG00000001899, EPlATAG00000002972, F775_17536, F775_06776,
F775_23401, EPlATAG00000000653, F775_12645, F775_21025, F775_25637, F775_52541, F775_03048, F775_28595, F775_31121, EPlATAG00000003111, EPlATAG00000002743, EPlATAG00000001730, F775_05078, F775_21891, F775_02082, F775_15503, F775_30115, EPlATAG00000000096, F775_06320, EPlATAG00000001359, F775_17002, EPlATAG00000001353, F775_04235, F775_52093, F775_21303,
F775_25610, F775_26436, F775_20156, F775_16665, F775_42579, EPlATAG00000002828, F775_29114, F775_19651, F775_15252, F775_24468, F775_13197, F775_13011, EPlATAG00000001706, EPlATAG00000002216, F775_44087, F775_09007, F775_05366, F775_05263, EPlATAG00000001277, F775_31453, F775_13471, F775_30457, F775_22066, F775_11316, F775_19821,
F775_42968, EPlATAG00000000724, EPlATAG00000000220, F775_18787, F775_25060, F775_27363, F775_04536, F775_43909, EPlATAG00000002214, EPlATAG00000000104, F775_22776, F775_00974, EPlATAG00000001258, EPlATAG00000010060, F775_13624, EPlATAG00000000882, EPlATAG00000001954, F775_07268, EPlATAG00000000289, F775_17648, EPlATAG00000001736, F775_15767, EPlATAG00000000255, EPlATAG00000000850, EPlATAG00000000872,
F775_13211, F775_52715, F775_30263, F775_29209, F775_10565, EPlATAG00000002942, EPlATAG00000002470, F775_15326, F775_06336, F775_04245, EPlATAG00000000797, EPlATAG00000001499, F775_14650, EPlATAG00000002623, F775_23840, F775_12647, F775_19159, F775_14511, F775_08128, EPlATAG00000001746, F775_16340, F775_09542, F775_14835, EPlATAG00000001223, F775_05059,
EPlATAG00000000828, F775_08721, EPlATAG00000002805, F775_05535, F775_52614, F775_42448, EPlATAG00000001200, F775_23996, EPlATAG00000001397, F775_16171, EPlATAG00000000551, F775_31749, EPlATAG00000002407, F775_08058, EPlATAG00000001441, EPlATAG00000002206, F775_15943, F775_32779, EPlATAG00000002871, EPlATAG00000001809, EPlATAG00000010075, F775_24642, EPlATAG00000002141, F775_19668, F775_25779,
EPlATAG00000000444, F775_05625, EPlATAG00000010051, F775_14686, F775_28754, F775_24915, F775_28543, F775_24308, F775_07454, F775_03177, F775_15848, F775_28577, EPlATAG00000001502, F775_24820, EPlATAG00000001749, EPlATAG00000002654, F775_14848, F775_21666, F775_43399, F775_13629, F775_42410, EPlATAG00000001657, F775_26464, F775_27150, F775_19673,
EPlATAG00000002694, F775_29034, F775_42988, F775_10489, F775_28697, F775_24973, F775_22949, F775_13617, EPlATAG00000002693, F775_00506, EPlATAG00000001648, F775_19985, EPlATAG00000002066, F775_04577, F775_32683, F775_18624, EPlATAG00000002161, EPlATAG00000000364, F775_02411, F775_18128, F775_04356, F775_27862, F775_16098, F775_05226, F775_15912,
EPlATAG00000001844, EPlATAG00000002833, F775_07027, EPlATAG00000001000, F775_17653, EPlATAG00000001159, EPlATAG00000001566, EPlATAG00000001513, F775_19081, F775_01932, EPlATAG00000001067, F775_03526, F775_23148, EPlATAG00000001828, F775_28188, EPlATAG00000001129, EPlATAG00000000539, F775_11344, F775_04222, F775_04879, EPlATAG00000002152, F775_09208, F775_25790, F775_05507, F775_09568,
F775_21563, EPlATAG00000000209, F775_23731, F775_16708, EPlATAG00000002583, F775_08027, F775_05794, F775_31372, F775_15400, F775_31428, F775_09501, F775_02331, F775_13157, F775_13648, F775_28334, F775_11479, EPlATAG00000002297, F775_04842, F775_02570, F775_21599, F775_30013, EPlATAG00000001593, F775_23003, F775_32442, EPlATAG00000002699,
F775_03898, F775_31875, F775_26651, F775_18474, F775_16911, F775_02628, F775_21292, EPlATAG00000002464, EPlATAG00000003097, F775_12182
